L-proline degradation into L-glutamate in Dokdonia donghaensis DSW-1

Class: Amino-acid degradation. Proteins placed by automatic annotation (unreviewed entries).

Sub-pathway: L-glutamate from L-proline
Step 2 of 2: L-glutamate gamma-semialdehyde dehydrogenase (EC 1.2.1.88). Genes: NV36_06750 (A0A0A2GVK6)
  L-glutamate 5-semialdehyde + NAD(+) + H2O = L-glutamate + NADH + 2 H(+) [RHEA:30235]
